Organism: Homo sapiens
Evidence: text mining, prediction, high-throughput screens or automatic expansion of pathway diagrams; not curated as such by hand

Text-mined or predicted regulation:
TP53 (Cellular tumor antigen p53) regulates transcription of [this gene product] [PAZAR, DoRothEA confidence D; PMID 21394211]
Transcription factors without a cited paper, each regulates transcription of [this gene product]: CEBPA, CTCF, E2F4, EPAS1, ESR1, ETS1, FOS, FOXA1, FOXP1, GATA2, GATA3, HNF4A, MITF, RUNX1, SPI1, STAT1, TFAP2C [PAZAR, DoRothEA confidence D]; CEBPG, ETV6, NCOA3, SETDB1, ZNF83 [ReMap, DoRothEA confidence D]; E2F1, E2F6, MYC [ENCODE-proximal]; EGR1 [ENCODE-proximal, PAZAR, DoRothEA confidence D]; NCOA1, NCOA2 [ARACNe-GTEx, ReMap, DoRothEA confidence C]; PRDM14 [HOCOMOCO, PAZAR, DoRothEA confidence C]; ZNF263 [JASPAR, PAZAR, DoRothEA confidence C]

Target: TRIM33
Identifier: Q9UPN9
Protein name: E3 ubiquitin-protein ligase TRIM33